Pathway: Cysteine and methionine metabolism - Aquisphaera giovannonii
KEGG pathway agv00270
Organism: Aquisphaera giovannonii (Prokaryotes > Bacteria > Planctomycetota > Aquisphaera)
Genes are placed on KEGG's reference pathway by orthology. The organism may not use every step.
Class: Metabolism > Amino acid metabolism

## Cysteine biosynthesis, serine => cysteine (module M00021, complete in this genome)
1) L-Serine <=> O-Acetyl-L-serine. L-Serine + Acetyl-CoA <=> O-Acetyl-L-serine + CoA (R00586, EC 2.3.1.30). Catalysed by serine O-acetyltransferase: cysE (OJF2_57140).
2) O-Acetyl-L-serine + Hydrogen sulfide => L-Cysteine. O-Acetyl-L-serine + Hydrogen sulfide <=> L-Cysteine + Acetate (R00897, EC 2.5.1.47). Catalysed by cysteine synthase: cysK1 (OJF2_65370), cysK_2 (OJF2_66220).

## Cysteine biosynthesis, homocysteine + serine => cysteine (module M00338, complete in this genome)
1) L-Serine + L-Homocysteine => L-Cystathionine. L-Serine + L-Homocysteine <=> L-Cystathionine + H2O (R01290, EC 4.2.1.22). Catalysed by cystathionine beta-synthase: cbs (OJF2_11660), cysK_1 (OJF2_31700).
2) L-Cystathionine <=> L-Cysteine. L-Cystathionine + H2O <=> L-Cysteine + Ammonia + 2-Oxobutanoate (R01001, EC 4.4.1.1). Catalysed by cystathionine gamma-lyase: metC (OJF2_11670).

## Methionine biosynthesis, aspartate => homoserine => methionine (module M00017, partly present)
1) L-Aspartate => 4-Phospho-L-aspartate. ATP + L-Aspartate <=> ADP + 4-Phospho-L-aspartate (R00480, EC 2.7.2.4). Catalysed by aspartate kinase: lysC (OJF2_47830).
2) 4-Phospho-L-aspartate => L-Aspartate 4-semialdehyde. L-Aspartate 4-semialdehyde + Orthophosphate + NADP+ <=> 4-Phospho-L-aspartate + NADPH + H+ (R02291, EC 1.2.1.11). Catalysed by aspartate-semialdehyde dehydrogenase: asd (OJF2_58260).
3) L-Aspartate 4-semialdehyde <=> L-Homoserine. L-Homoserine + NAD+ <=> L-Aspartate 4-semialdehyde + NADH + H+ (R01773, EC 1.1.1.3). Catalysed by homoserine dehydrogenase: hom (OJF2_17940). Alternatively: L-Homoserine + NADP+ <=> L-Aspartate 4-semialdehyde + NADPH + H+ (R01775, EC 1.1.1.3). Catalysed by homoserine dehydrogenase: hom.
4) L-Homoserine <=> O-Succinyl-L-homoserine. Succinyl-CoA + L-Homoserine <=> CoA + O-Succinyl-L-homoserine (R01777, EC 2.3.1.46). Catalysed by homoserine O-acetyltransferase/O-succinyltransferase: metX_1 (OJF2_04440), metX_2 (OJF2_43870).
5) O-Succinyl-L-homoserine => L-Cystathionine. O-Succinyl-L-homoserine + L-Cysteine <=> L-Cystathionine + Succinate (R03260, EC 2.5.1.48). Catalysed by cystathionine gamma-synthase: metB (OJF2_01920).
6) From the product of step 3: L-Homoserine => O-Phospho-L-homoserine. Reaction R01771. No gene is listed for this step.
7) O-Phospho-L-homoserine => L-Cystathionine. Reaction R13363. No gene is listed for this step.
8) L-Cystathionine => L-Homocysteine. Reaction R01286. No gene is listed for this step.
9) L-Homocysteine => L-Methionine. 5-Methyltetrahydrofolate + L-Homocysteine <=> Tetrahydrofolate + L-Methionine (R00946, EC 2.1.1.13). Catalysed by 5-methyltetrahydrofolate--homocysteine methyltransferase: metH (OJF2_53970), yitJ (OJF2_62810). Alternatively: 5-Methyltetrahydropteroyltri-L-glutamate + L-Homocysteine <=> Tetrahydropteroyltri-L-glutamate + L-Methionine (R04405, EC 2.1.1.14). Catalysed by 5-methyltetrahydropteroyltriglutamate--homocysteine methyltransferase: xecA1 (OJF2_15690), metE (OJF2_32910).

## Methionine degradation (module M00035, partly present)
1) L-Methionine => S-Adenosyl-L-methionine. Orthophosphate + Diphosphate + S-Adenosyl-L-methionine <=> ATP + L-Methionine + H2O (R00177, EC 2.5.1.6). Catalysed by S-adenosylmethionine synthetase: metK (OJF2_16800).
2) S-Adenosyl-L-methionine => S-Adenosyl-L-homocysteine. Reaction R04858. No gene is listed for this step.
3) S-Adenosyl-L-homocysteine => L-Homocysteine. S-Adenosyl-L-homocysteine + H2O <=> Adenosine + L-Homocysteine (R00192, EC 3.13.2.1). Catalysed by adenosylhomocysteinase: OJF2_14590.
4) L-Serine + L-Homocysteine => L-Cystathionine. Reaction R01290 (cbs, cysK_1), as in step 1 of module M00338.

## Further reactions
- 5'-Methylthioadenosine => 5-Methylthio-D-ribose. 5'-Methylthioadenosine + H2O <=> Adenine + 5-Methylthio-D-ribose (R01401, EC 3.2.2.9). Catalysed by adenosylhomocysteine nucleosidase: mtnN (OJF2_48400).
- 5-Methylthio-D-ribose => S-Methyl-5-thio-D-ribose 1-phosphate. ATP + 5-Methylthio-D-ribose <=> ADP + S-Methyl-5-thio-D-ribose 1-phosphate (R04143, EC 2.7.1.100). Catalysed by 5-methylthioribose kinase: OJF2_44590.
- 5'-Methylthioadenosine => S-Methyl-5-thio-D-ribose 1-phosphate. 5'-Methylthioadenosine + Orthophosphate <=> Adenine + S-Methyl-5-thio-D-ribose 1-phosphate (R01402, EC 2.4.2.28). Catalysed by 5'-methylthioadenosine phosphorylase: mtnP (OJF2_08710).
- S-Methyl-5-thio-D-ribose 1-phosphate <=> S-Methyl-5-thio-D-ribulose 1-phosphate (R04420, EC 5.3.1.23). Catalysed by methylthioribose-1-phosphate isomerase: mtnA (OJF2_47260).
- S-Adenosyl-L-homocysteine => S-Ribosyl-L-homocysteine. S-Adenosyl-L-homocysteine + H2O <=> S-Ribosyl-L-homocysteine + Adenine (R00194, EC 3.2.2.9). Catalysed by adenosylhomocysteine nucleosidase: mtnN.
- Methanethiol => L-Methionine. O-Acetyl-L-homoserine + Methanethiol <=> L-Methionine + Acetate (R00651, EC 2.5.1.49). Catalysed by O-acetylhomoserine (thiol)-lyase: mdeA_1 (OJF2_04430).
- L-Homoserine => O-Acetyl-L-homoserine. Acetyl-CoA + L-Homoserine <=> CoA + O-Acetyl-L-homoserine (R01776, EC 2.3.1.31). Catalysed by homoserine O-acetyltransferase/O-succinyltransferase: metX_1, metX_2.
- O-Acetyl-L-homoserine => L-Homocysteine. O-Acetyl-L-homoserine + Hydrogen sulfide <=> L-Homocysteine + Acetate (R01287, EC 2.5.1.49). Catalysed by O-acetylhomoserine (thiol)-lyase: mdeA_1.
- O-Acetyl-L-homoserine => L-Homocysteine. O-Acetyl-L-homoserine + Thiosulfate + Thioredoxin + H+ <=> L-Homocysteine + Sulfite + Thioredoxin disulfide + Acetate (R02026). Catalysed by cystathionine gamma-synthase: metB; O-acetylhomoserine (thiol)-lyase: mdeA_1.
- O-Acetyl-L-homoserine => L-Cystathionine. O-Acetyl-L-homoserine + L-Cysteine <=> L-Cystathionine + Acetate (R03217, EC 2.5.1.48). Catalysed by cystathionine gamma-synthase: metB.
- O-Succinyl-L-homoserine => 2-Oxobutanoate. O-Succinyl-L-homoserine + H2O <=> 2-Oxobutanoate + Succinate + Ammonia (R00999, EC 2.5.1.48). Catalysed by cystathionine gamma-synthase: metB.
- 2-Oxobutanoate <=> (S)-2-Aminobutanoate. (S)-2-Aminobutanoate + 2-Oxoglutarate <=> 2-Oxobutanoate + L-Glutamate (R10991, EC 2.6.1.42). Catalysed by branched-chain amino acid aminotransferase: ilvE_1 (OJF2_11090), ilvE_2 (OJF2_23090).
- O-Succinyl-L-homoserine => L-Homocysteine. O-Succinyl-L-homoserine + Hydrogen sulfide <=> L-Homocysteine + Succinate (R01288, EC 2.5.1.48). Catalysed by cystathionine gamma-synthase: metB.
- L-Cysteine <=> Pyruvate. L-Cysteine + H2O <=> Hydrogen sulfide + Pyruvate + Ammonia (R00782, EC 4.4.1.1). Catalysed by cystathionine gamma-lyase: metC.
- L-Cysteine => 3-Sulfino-L-alanine. L-Cysteine + Oxygen <=> 3-Sulfino-L-alanine (R00893, EC 1.13.11.20). Catalysed by cysteine dioxygenase: OJF2_68190.
- 3-Sulfino-L-alanine => 3-Sulfinylpyruvate. 3-Sulfino-L-alanine + 2-Oxoglutarate <=> 3-Sulfinylpyruvate + L-Glutamate (R02619, EC 2.6.1.1). Catalysed by aspartate aminotransferase: OJF2_55470.
- Mercaptopyruvate => 3-Mercaptolactate. 3-Mercaptolactate + NAD+ <=> Mercaptopyruvate + NADH + H+ (R03104, EC 1.1.1.27). Catalysed by L-lactate dehydrogenase: ldh_1 (OJF2_51980), ldh_2 (OJF2_57580).
- Mercaptopyruvate => Pyruvate. Mercaptopyruvate + Thioredoxin <=> Hydrogen sulfide + Pyruvate + Thioredoxin disulfide (R03105, EC 2.8.1.2). Catalysed by thiosulfate/3-mercaptopyruvate sulfurtransferase: sseA_1 (OJF2_11050), sseA_2 (OJF2_45780), sseA_3 (OJF2_73000).
- L-Cysteine <=> Mercaptopyruvate. L-Cysteine + 2-Oxoglutarate <=> Mercaptopyruvate + Glutamate (R00896, EC 2.6.1.1). Catalysed by aspartate aminotransferase: OJF2_55470.
- L-Cysteate <=> 3-Sulfopyruvate. L-Cysteate + 2-Oxoglutarate <=> 3-Sulfopyruvate + L-Glutamate (R02433, EC 2.6.1.1). Catalysed by aspartate aminotransferase: OJF2_55470.
- L-Cystine => Thiocysteine. L-Cystine + H2O <=> Pyruvate + Ammonia + Thiocysteine (R02408, EC 4.4.1.1). Catalysed by cystathionine gamma-lyase: metC.
- L-Serine => Dehydroalanine. L-Serine <=> Dehydroalanine + H2O (R00590, EC 4.3.1.17). Catalysed by L-serine dehydratase: sdaA (OJF2_39050).
- 3-Phosphonooxypyruvate <=> 3-Phospho-D-glycerate. 3-Phospho-D-glycerate + NAD+ <=> 3-Phosphonooxypyruvate + NADH + H+ (R01513, EC 1.1.1.95). Catalysed by D-3-phosphoglycerate dehydrogenase / 2-oxoglutarate reductase: serA_2 (OJF2_49740), serA_4 (OJF2_56600).
- O-Phospho-L-serine => L-Cysteine. O-Phospho-L-serine + Hydrogen sulfide <=> L-Cysteine + Orthophosphate (R07274, EC 2.5.1.47). Catalysed by cysteine synthase: cysK1, cysK_2.
- (2R)-3-Sulfolactate <=> 3-Sulfopyruvate. (2R)-3-Sulfolactate + NAD+ <=> 3-Sulfopyruvate + NADH + H+ (R07136, EC 1.1.1.37). Catalysed by malate dehydrogenase: mdh (OJF2_08210).

## Modules complete in this genome
- Cysteine biosynthesis, serine => cysteine (M00021)
- Cysteine biosynthesis, homocysteine + serine => cysteine (M00338)
